Transport, Outer Membrane Porin in Flavihumibacter petaseus NBRC 106054
Subsystem of EMBL GEMs Flavihumibacter petaseus NBRC 106054, a genome-scale metabolic model of Flavihumibacter petaseus NBRC 106054. It holds 74 reactions and 5 genes.
The model file names no subsystems; reactions are grouped by the subsystem or pathway that their identifiers have in BiGG, VMH, KEGG or MetaCyc, so a group may be only a fragment of its pathway.

reaction | equation | compartment | EC | gene rule | PMID
3PEPTtex: LalaDgluMdap (tripeptide) transport via diffusion (extracellular to periplasm) | L-alanine-D-glutamate-meso-2,6-diaminoheptanedioate [extracellular space] <=> L-alanine-D-glutamate-meso-2,6-diaminoheptanedioate [periplasm] | several | - | - | -
4HBAtex: 4-hydroxy-benzyl alcohol transport via diffusion (extracellular to periplasm) | 4-Hydroxy-benzyl alcohol [extracellular space] <=> 4-Hydroxy-benzyl alcohol [periplasm] | several | - | WP_052956068.1 or WP_083990305.1 | -
5DGLCNtex: 5-Dehydro-D-gluconate transport via diffusion (extracellular to periplasm) | 5-Dehydro-D-gluconate [extracellular space] <=> 5-Dehydro-D-gluconate [periplasm] | several | - | - | -
ACtex: Acetate transport via diffusion (extracellular to periplasm) | Acetate [extracellular space] <=> Acetate [periplasm] | several | - | WP_052956068.1 or WP_083990305.1 | -
ALAALAtex: D-alanyl-D-alanine (DalaDala) transport via diffusion (extracellular to periplasm) | D-Alanyl-D-alanine [extracellular space] <=> D-Alanyl-D-alanine [periplasm] | several | - | - | -
ANHGMtex: GlcNAc-anhMurNAc transport via diffusion (extracellular to periplasm) | N-Acetyl-D-glucosamine(anhydrous)N-Acetylmuramic acid [extracellular space] <=> N-Acetyl-D-glucosamine(anhydrous)N-Acetylmuramic acid [periplasm] | several | - | - | -
ARBtex: L-arabinose transport via diffusion (extracellular to periplasm) | L-Arabinose [extracellular space] <=> L-Arabinose [periplasm] | several | - | - | -
ASNtex: L-asparagine transport via diffusion (extracellular to periplasm) | L-Asparagine [extracellular space] <=> L-Asparagine [periplasm] | several | - | - | -
ASO3tex: Arsenite transport via diffusion (extracellular to periplasm) | Arsenite [extracellular space] <=> Arsenite [periplasm] | several | - | - | -
ASPtex: L-aspartate transport via diffusion (extracellular to periplasm) | L-Aspartate [extracellular space] <=> L-Aspartate [periplasm] | several | - | - | -
BUTSO3tex: Butanesulfonate transport via diffusion (extracellular to periplasm) | Butanesulfonate [extracellular space] <=> Butanesulfonate [periplasm] | several | - | WP_052956068.1 or WP_083990305.1 | -
BUTtex: Butyrate transport via diffusion (extracellular to periplasm) | Butyrate (n-C4:0) [extracellular space] <=> Butyrate (n-C4:0) [periplasm] | several | - | WP_052956068.1 or WP_083990305.1 | -
CA2tex: Calcium (Ca+2) transport via diffusion (extracellular to periplasm) | Calcium [extracellular space] <=> Calcium [periplasm] | several | 3.6.3.8 | WP_052956068.1 or WP_083990305.1 | -
CD2tex: Cadmium (Cd+2) transport via diffusion (extracellular to periplasm) | Cadmium [extracellular space] <=> Cadmium [periplasm] | several | - | WP_052956068.1 or WP_083990305.1 | -
CGLYtex: L-Cysteinylglycine transport via diffusion (extracellular to periplasm) | Cys-Gly [extracellular space] <=> Cys-Gly [periplasm] | several | - | - | -
CLBtex: Cellobiose transport transport via diffusion extracellular to periplasm | Cellobiose [extracellular space] <=> Cellobiose [periplasm] | several | - | WP_083990417.1 | -
CLBtpp: Cellobiose transport via permease | Cellobiose [periplasm] => Cellobiose [cytosol] | several | - | - | -
CLtex: Chloride (Cl-1) transport via diffusion (extracellular to periplasm) | Chloride [extracellular space] <=> Chloride [periplasm] | several | - | WP_052956068.1 or WP_083990305.1 | -
CO2tex: CO2 transport via diffusion (extracellular to periplasm) | CO2 [extracellular space] <=> CO2 [periplasm] | several | - | WP_052956068.1 or WP_083990305.1 | -
COBALT2tex: Cobalt (Co+2) transport via diffusion (extracellular to periplasm) | Co2+ [extracellular space] <=> Co2+ [periplasm] | several | - | WP_052956068.1 or WP_083990305.1 | -
CU2tex: Copper (Cu+2) transport via diffusion (extracellular to periplasm) | Cu2+ [extracellular space] <=> Cu2+ [periplasm] | several | - | WP_052956068.1 or WP_083990305.1 | -
CUtex: Copper (Cu+1) transport via diffusion (extracellular to periplasm) | Cu+ [extracellular space] <=> Cu+ [periplasm] | several | - | WP_052956068.1 or WP_083990305.1 | -
DARBtex: D-arabinose transport via diffusion (extracellular to periplasm) | D Arabinose [extracellular space] <=> D Arabinose [periplasm] | several | - | WP_083990417.1 | -
ETHSO3tex: Ethanesulfonate transport via diffusion (extracellular to periplasm) | Ethanesulfonate [extracellular space] <=> Ethanesulfonate [periplasm] | several | - | WP_052956068.1 or WP_083990305.1 | -
ETOHtex: Ethanol transport via diffusion (extracellular to periplasm) | Ethanol [extracellular space] <=> Ethanol [periplasm] | several | - | WP_052956068.1 or WP_083990305.1 | -
FE2tex: Iron (II) transport via diffusion (extracellular to periplasm) | Fe2+ [extracellular space] <=> Fe2+ [periplasm] | several | - | WP_052956068.1 or WP_083990305.1 | -
FE3tex: Iron (III) transport via diffusion (extracellular to periplasm) | Fe3+ [extracellular space] <=> Fe3+ [periplasm] | several | - | WP_052956068.1 or WP_083990305.1 | -
FORtex: Formate transport via diffusion (extracellular to periplasm) | Formate [extracellular space] <=> Formate [periplasm] | several | - | WP_052956068.1 or WP_083990305.1 | -
FUCtex: L-fucose transport via diffusion (extracellular to periplasm) | L-Fucose [extracellular space] <=> L-Fucose [periplasm] | several | - | - | -
FUMtex: Fumarate transport via diffusion (extracellular to periplasm) | Fumarate [extracellular space] <=> Fumarate [periplasm] | several | - | - | -
G1Ptex: D-glucose 1-phosphate transport via diffusion | D-Glucose 1-phosphate [extracellular space] <=> D-Glucose 1-phosphate [periplasm] | several | - | - | -
GAL1Ptex: D-galactose 1-phosphate transport via diffusion (extracellular to periplasm) | Alpha-D-Galactose 1-phosphate [extracellular space] <=> Alpha-D-Galactose 1-phosphate [periplasm] | several | - | - | -
GALURtex: D-galacturonate transport via diffusion (extracellular to periplasm) | D-Galacturonate [extracellular space] <=> D-Galacturonate [periplasm] | several | - | WP_052956068.1 or WP_083990305.1 | -
GLCURtex: D-glucuronat transport via diffusion (extracellular to periplasm) | D-Glucuronate [extracellular space] <=> D-Glucuronate [periplasm] | several | - | WP_052956068.1 or WP_083990305.1 | -
GLNtex: L-glutamine transport via diffusion (extracellular to periplasm) | L-Glutamine [extracellular space] <=> L-Glutamine [periplasm] | several | - | - | -
GLYCtex: Glycerol transport via diffusion (extracellular to periplasm) | Glycerol [extracellular space] <=> Glycerol [periplasm] | several | - | WP_052956068.1 or WP_083990305.1 | -
GTHRDtex: Glutathione transport via diffusion (extracellular to periplasm) | Reduced glutathione [extracellular space] <=> Reduced glutathione [periplasm] | several | - | - | -
H2Otex: H2O transport via diffusion (extracellular to periplasm) | H2O [extracellular space] <=> H2O [periplasm] | several | - | WP_046368247.1 or WP_052955535.1 or WP_052956068.1 or WP_083990305.1 (can also be spontaneous) | -
H2Stex: H2s transport via diffusion (extracellular to periplasm) | Hydrogen sulfide [extracellular space] <=> Hydrogen sulfide [periplasm] | several | - | - | -
H2tex: Hydrogen transport via diffusion (extracellular to periplasm) | H2 [extracellular space] <=> H2 [periplasm] | several | - | WP_052956068.1 or WP_083990305.1 | -
Htex: Proton transport via diffusion (extracellular to periplasm) | H+ [extracellular space] <=> H+ [periplasm] | several | - | WP_052956068.1 or WP_083990305.1 | -
HYXNtex: Hypoxanthine transport via diffusion (extracellular to periplasm) | Hypoxanthine [extracellular space] <=> Hypoxanthine [periplasm] | several | - | WP_052956068.1 or WP_083990305.1 | -
IDONtex: L-idonate transport via diffusion (extracellular to periplasm) | L-Idonate [extracellular space] <=> L-Idonate [periplasm] | several | - | - | -
ILEtex: L-isoleucine transport via diffusion (extracellular to periplasm) | L-Isoleucine [extracellular space] <=> L-Isoleucine [periplasm] | several | - | WP_052956068.1 or WP_083990305.1 | -
INSTtex: Inositol transport via diffusion (extracellular to periplasm) | Myo-Inositol [extracellular space] <=> Myo-Inositol [periplasm] | several | - | - | -
ISETACtex: Isethionate transport via diffusion (extracellular to periplasm) | Isethionic acid [extracellular space] <=> Isethionic acid [periplasm] | several | - | WP_052956068.1 or WP_083990305.1 | -
Ktex: Potassium transport via diffusion (extracellular to periplasm) | Potassium [extracellular space] <=> Potassium [periplasm] | several | - | WP_052956068.1 or WP_083990305.1 | -
LEUtex: L-leucine transport via diffusion (extracellular to periplasm) | L-Leucine [extracellular space] <=> L-Leucine [periplasm] | several | - | WP_052956068.1 or WP_083990305.1 | -
LYXtex: L-Lyxose transport via diffusion (extracellular to periplasm) | L-Lyxose [extracellular space] <=> L-Lyxose [periplasm] | several | - | - | -
MELIBtex: Melibiose transport via diffusion (extracellular to periplasm) | Melibiose [extracellular space] <=> Melibiose [periplasm] | several | - | - | -
MEOHtex: Methanol transport via diffusion (extracellular to periplasm) | Methanol [extracellular space] <=> Methanol [periplasm] | several | - | WP_052956068.1 or WP_083990305.1 | -
MG2tex: Magnesium (Mg+2) transport via diffusion (extracellular to periplasm) | Magnesium [extracellular space] <=> Magnesium [periplasm] | several | - | WP_052956068.1 or WP_083990305.1 | -
MNtex: Manganese (Mn+2) transport via diffusion (extracellular to periplasm) | Mn2+ [extracellular space] <=> Mn2+ [periplasm] | several | - | WP_052956068.1 or WP_083990305.1 | -
MSO3tex: Methanesulfonate transport via diffusion (extracellular to periplasm) | Methanesulfonate [extracellular space] <=> Methanesulfonate [periplasm] | several | - | WP_052956068.1 or WP_083990305.1 | -
NAtex: Sodium transport via diffusion (extracellular to periplasm) | Sodium [extracellular space] <=> Sodium [periplasm] | several | - | WP_052956068.1 or WP_083990305.1 | -
NH4tex: Ammonia transport via diffusion (extracellular to periplasm) | Ammonium [extracellular space] <=> Ammonium [periplasm] | several | - | WP_052956068.1 or WP_083990305.1 (can also be spontaneous) | -
NI2tex: Nickel transport via diffusion (extracellular to periplasm) | Nickel [extracellular space] <=> Nickel [periplasm] | several | - | WP_052956068.1 or WP_083990305.1 | -
NO2tex: Nitrite transport via diffusion (extracellular to periplasm) | Nitrite [extracellular space] <=> Nitrite [periplasm] | several | - | WP_052956068.1 or WP_083990305.1 | -
NO3tex: Nitrate transport via diffusion (extracellular to periplasm) | Nitrate [extracellular space] <=> Nitrate [periplasm] | several | - | WP_052956068.1 or WP_083990305.1 | -
PItex: Phosphate transport via diffusion (extracellular to periplasm) | Phosphate [extracellular space] <=> Phosphate [periplasm] | several | - | WP_052956068.1 or WP_083990305.1 | -
PPAtex: Propionate transport via diffusion | Propionate (n-C3:0) [extracellular space] <=> Propionate (n-C3:0) [periplasm] | several | - | WP_052956068.1 or WP_083990305.1 | -
PYRtex: Pyruvate transport via diffusion (extracellular to periplasm) | Pyruvate [extracellular space] <=> Pyruvate [periplasm] | several | - | WP_052956068.1 or WP_083990305.1 | -
RAFFtex: Raffinose transport transport via diffusion extracellular to periplasm | Raffinose [extracellular space] <=> Raffinose [periplasm] | several | - | WP_083990417.1 | -
RMNtex: L-rhamnose transport via diffusion (extracellular to periplasm) | L-Rhamnose [extracellular space] <=> L-Rhamnose [periplasm] | several | - | - | -
SKMtex: Shikimate transport via diffusion (extracellular to periplasm) | Shikimate [extracellular space] <=> Shikimate [periplasm] | several | - | - | -
SO3tex: Sulfite transport via diffusion (extracellular to periplasm) | Sulfite [extracellular space] <=> Sulfite [periplasm] | several | - | WP_052956068.1 or WP_083990305.1 | -
SO4tex: Sulfate transport via diffusion (extracellular to periplasm) | Sulfate [extracellular space] <=> Sulfate [periplasm] | several | - | WP_052956068.1 or WP_083990305.1 | -
SULFACtex: Sulfoaceate transport via diffusion (extracellular to periplasm) | Sulfoacetate [extracellular space] <=> Sulfoacetate [periplasm] | several | - | WP_052956068.1 or WP_083990305.1 | -
TARTRDtex: D-tartrate transport via diffusion (extracellular to periplasm) | D-tartrate [extracellular space] <=> D-tartrate [periplasm] | several | - | - | -
TREtex: Trehalose transport via diffusion (extracellular to periplasm) | Trehalose [extracellular space] <=> Trehalose [periplasm] | several | - | - | -
TSULtex: Thiosulfate transport via diffusion (extracellular to periplasm) | Thiosulfate [extracellular space] <=> Thiosulfate [periplasm] | several | - | WP_052956068.1 or WP_083990305.1 | -
VALtex: L-valine transport via diffusion (extracellular to periplasm) | L-Valine [extracellular space] <=> L-Valine [periplasm] | several | - | WP_052956068.1 or WP_083990305.1 | -
XYLtex: D-xylose transport via diffusion (extracellular to periplasm) | D-Xylose [extracellular space] <=> D-Xylose [periplasm] | several | - | - | -
Zn2tex: Zinc (Zn+2) transport via diffusion (extracellular to periplasm) | Zinc [extracellular space] <=> Zinc [periplasm] | several | - | WP_052956068.1 or WP_083990305.1 | -